L-leucine biosynthesis in Mycobacterium stomatepiae

Class: Amino-acid biosynthesis. Proteins placed by automatic annotation (unreviewed entries).

Sub-pathway: L-leucine from 3-methyl-2-oxobutanoate
Step 1 of 4: 2-isopropylmalate synthase (EC 2.3.3.13). Genes: leuA (MSTO_42790, A0A7I7QCM8)
  3-methyl-2-oxobutanoate + acetyl-CoA + H2O = (2S)-2-isopropylmalate + CoA + H(+) [RHEA:21524]
Step 2 of 4: 3-isopropylmalate dehydratase (EC 4.2.1.33). Genes: leuD_1 (MSTO_13360, A0A7I7Q4P9), leuD_2 (MSTO_18850, A0A7I7Q5N4), leuC_1 (MSTO_18860, A0A7I7Q6D5)
  (2R,3S)-3-isopropylmalate = (2S)-2-isopropylmalate [RHEA:32287]
Step 3 of 4: 3-isopropylmalate dehydrogenase (EC 1.1.1.85). Genes: leuB (MSTO_18920, A0A7I7Q6P7)
  (2R,3S)-3-isopropylmalate + NAD(+) = 4-methyl-2-oxopentanoate + CO2 + NADH [RHEA:32271]
Step 4 of 4: branched-chain-amino-acid transaminase (EC 2.6.1.42). Genes: ilvE (MSTO_01860, A0A7I7Q1G9)
  L-isoleucine + 2-oxoglutarate = (S)-3-methyl-2-oxopentanoate + L-glutamate [RHEA:24801]
  L-valine + 2-oxoglutarate = 3-methyl-2-oxobutanoate + L-glutamate [RHEA:24813]
  L-leucine + 2-oxoglutarate = 4-methyl-2-oxopentanoate + L-glutamate [RHEA:18321]
